AMP biosynthesis via de novo pathway in Moesziomyces aphidis

Class: Purine metabolism. Proteins placed by automatic annotation (unreviewed entries).

Sub-pathway: AMP from IMP
Step 1 of 2: adenylosuccinate synthase (EC 6.3.4.4). Genes: PaG_01317 (W3VTE7)
  IMP + L-aspartate + GTP = N(6)-(1,2-dicarboxyethyl)-AMP + GDP + phosphate + 2 H(+) [RHEA:15753]
Step 2 of 2: adenylosuccinate lyase (EC 4.3.2.2). Genes: PaG_03257 (W3VPB7)
  N(6)-(1,2-dicarboxyethyl)-AMP = fumarate + AMP [RHEA:16853]
  (2S)-2-[5-amino-1-(5-phospho-beta-D-ribosyl)imidazole-4-carboxamido]succinate = 5-amino-1-(5-phospho-beta-D-ribosyl)imidazole-4-carboxamide + fumarate [RHEA:23920]
